Nutrient uptake > metal homeostasis > iron > regulation > bHLH-Ib-class iron/copper homeostasis regulator
Oryza sativa ssp. indica, MapMan bin assignment (PLAZA 5.0)

Identifier: 25.4.2.1.6
Parent bin: Nutrient uptake > metal homeostasis > iron > regulation

Genes assigned to this bin (1):
- OsR498G0102710200.01
